Entner-Doudoroff pathway in Coprobacter fastidiosus JCM 33896

Genome GCF_030296935.1 (Bacteroidota); 1 of 1 orthologous groups present.

- Eda, 2-keto-3-deoxy-6-phosphogluconate aldolase (COG0800; EC 4.1.2.14): QUE35_RS12680 (WP_031258837.1, 222 aa)
  2-dehydro-3-deoxy-6-phospho-D-gluconate = D-glyceraldehyde 3-phosphate + pyruvate
